A KEGG organism pathway
Organism: Thiocapsa bogorovii (Prokaryotes > Bacteria > other Gammaproteobacteria > Thiocapsa)
Genes are placed on KEGG's reference pathway by orthology. The organism may not use every step.

Reaction sequence 1
(1) Pyruvate + Thiamin diphosphate => 2-(alpha-Hydroxyethyl)thiamine diphosphate. Pyruvate + Thiamin diphosphate <=> 2-(alpha-Hydroxyethyl)thiamine diphosphate + CO2 (R00014, EC 1.2.4.1). Catalysed by pyruvate dehydrogenase E1 component: aceE (LT988_22730).
(2) 2-(alpha-Hydroxyethyl)thiamine diphosphate + Enzyme N6-(lipoyl)lysine <=> [Dihydrolipoyllysine-residue acetyltransferase] S-acetyldihydrolipoyllysine + Thiamin diphosphate (R03270, EC 1.2.4.1). Catalysed by pyruvate dehydrogenase E1 component: aceE.
(3) [Dihydrolipoyllysine-residue acetyltransferase] S-acetyldihydrolipoyllysine => Acetyl-CoA + Enzyme N6-(dihydrolipoyl)lysine. Acetyl-CoA + Enzyme N6-(dihydrolipoyl)lysine <=> CoA + [Dihydrolipoyllysine-residue acetyltransferase] S-acetyldihydrolipoyllysine (R02569, EC 2.3.1.12). Catalysed by pyruvate dehydrogenase E2 component (dihydrolipoyllysine-residue acetyltransferase): aceF (LT988_22725).
- Alternative to steps 1-3: Pyruvate => Acetyl-CoA. Pyruvate + CoA + NAD+ <=> Acetyl-CoA + CO2 + NADH + H+ (R00209, EC 1.2.1.104). Catalysed by pyruvate dehydrogenase E1 component: aceE; dihydrolipoyl dehydrogenase: LT988_05285, LT988_13640, lpdA (LT988_22720); pyruvate dehydrogenase E2 component (dihydrolipoyllysine-residue acetyltransferase): aceF. Alternatively: 2 Reduced ferredoxin + Acetyl-CoA + CO2 + 2 H+ <=> 2 Oxidized ferredoxin + Pyruvate + CoA (R01196, EC 1.2.7.1). Catalysed by pyruvate ferredoxin oxidoreductase alpha subunit: LT988_13555; pyruvate ferredoxin oxidoreductase beta subunit: LT988_13560; pyruvate ferredoxin oxidoreductase gamma subunit: LT988_13550; pyruvate-ferredoxin/flavodoxin oxidoreductase: LT988_24065, nifJ (LT988_24180). Alternatively: Pyruvate + CoA + Oxidized flavodoxin <=> Acetyl-CoA + CO2 + Reduced flavodoxin (R10866, EC 1.2.8.1). Catalysed by pyruvate-ferredoxin/flavodoxin oxidoreductase: LT988_24065, nifJ.
(4) Enzyme N6-(dihydrolipoyl)lysine <=> Enzyme N6-(lipoyl)lysine. Enzyme N6-(dihydrolipoyl)lysine + NAD+ <=> Enzyme N6-(lipoyl)lysine + NADH + H+ (R07618, EC 1.8.1.4). Catalysed by dihydrolipoyl dehydrogenase: LT988_05285, LT988_13640, lpdA.

Reaction sequence 2
(1) Octanoyl-[acp] => [Lipoyl-carrier protein E2]-N6-octanoyl-L-lysine. Octanoyl-[acp] + Lipoyl-carrier protein E2 <=> [Lipoyl-carrier protein E2]-N6-octanoyl-L-lysine + Acyl-carrier protein (R12427, EC 2.3.1.181). Catalysed by lipoyl(octanoyl) transferase: lipB (LT988_10605).
(2) [Lipoyl-carrier protein E2]-N6-octanoyl-L-lysine => Enzyme N6-(dihydrolipoyl)lysine. [Lipoyl-carrier protein E2]-N6-octanoyl-L-lysine + [Fe-S] cluster scaffold protein carrying a [4Fe-4S]2+ cluster + 2 S-Adenosyl-L-methionine + 2 Reduced [2Fe-2S] ferredoxin + 8 H+ <=> Enzyme N6-(dihydrolipoyl)lysine + [Fe-S] cluster scaffold protein + 2 Hydrogen sulfide + 4 Fe2+ + 2 L-Methionine + 2 5'-Deoxyadenosine + 2 Oxidized [2Fe-2S] ferredoxin (R12423, EC 2.8.1.8). Catalysed by lipoyl synthase: lipA (LT988_08830).
(3) From the substrate of step 1: Octanoyl-[acp] => [Glycine cleavage system H]-N6-octanoyl-L-lysine. Octanoyl-[acp] + Glycine cleavage system H <=> [Glycine cleavage system H]-N6-octanoyl-L-lysine + Acyl-carrier protein (R12428, EC 2.3.1.181). Catalysed by lipoyl(octanoyl) transferase: lipB.
(4) [Glycine cleavage system H]-N6-octanoyl-L-lysine => Dihydrolipoylprotein. [Glycine cleavage system H]-N6-octanoyl-L-lysine + [Fe-S] cluster scaffold protein carrying a [4Fe-4S]2+ cluster + 2 S-Adenosyl-L-methionine + 2 Reduced [2Fe-2S] ferredoxin + 8 H+ <=> Dihydrolipoylprotein + [Fe-S] cluster scaffold protein + 2 Hydrogen sulfide + 4 Fe2+ + 2 L-Methionine + 2 5'-Deoxyadenosine + 2 Oxidized [2Fe-2S] ferredoxin (R12424, EC 2.8.1.8). Catalysed by lipoyl synthase: lipA.

Reaction sequence 3
(1) Glycine + Lipoylprotein <=> [Protein]-S8-aminomethyldihydrolipoyllysine + CO2 (R03425, EC 1.4.4.2). Catalysed by glycine cleavage system P protein (glycine dehydrogenase) subunit 1: gcvPA (LT988_14860); glycine cleavage system P protein (glycine dehydrogenase) subunit 2: gcvPB (LT988_14850).
(2) [Protein]-S8-aminomethyldihydrolipoyllysine + Tetrahydrofolate <=> Dihydrolipoylprotein + 5,10-Methylenetetrahydrofolate + Ammonia (R04125, EC 2.1.2.10). Catalysed by glycine cleavage system T protein (aminomethyltransferase): gcvT (LT988_14870).
(3) Dihydrolipoylprotein <=> Lipoylprotein. Dihydrolipoylprotein + NAD+ <=> Lipoylprotein + NADH + H+ (R03815, EC 1.8.1.4). Catalysed by dihydrolipoyl dehydrogenase: LT988_05285, LT988_13640, lpdA.
(4) From the substrate of step 2: Glycine + Tetrahydrofolate => Ammonia + 5,10-Methylenetetrahydrofolate. Glycine + Tetrahydrofolate + NAD+ <=> 5,10-Methylenetetrahydrofolate + Ammonia + CO2 + NADH + H+ (R01221, EC 1.4.1.27). Catalysed by glycine cleavage system P protein (glycine dehydrogenase) subunit 1: gcvPA; glycine cleavage system P protein (glycine dehydrogenase) subunit 2: gcvPB; dihydrolipoyl dehydrogenase: LT988_05285, LT988_13640, lpdA; glycine cleavage system T protein (aminomethyltransferase): gcvT; glycine cleavage system H protein: gcvH (LT988_14865).

Further reactions
- 2-Oxoglutarate + Thiamin diphosphate => 3-Carboxy-1-hydroxypropyl-ThPP. 2-Oxoglutarate + Thiamin diphosphate <=> 3-Carboxy-1-hydroxypropyl-ThPP + CO2 (R00621, EC 1.2.4.2). Catalysed by 2-oxoglutarate dehydrogenase E1 component: LT988_19210.
- 3-Carboxy-1-hydroxypropyl-ThPP + Enzyme N6-(lipoyl)lysine <=> [Dihydrolipoyllysine-residue succinyltransferase] S-succinyldihydrolipoyllysine + Thiamin diphosphate (R03316, EC 1.2.4.2). Catalysed by 2-oxoglutarate dehydrogenase E1 component: LT988_19210.
- [Dihydrolipoyllysine-residue succinyltransferase] S-glutaryldihydrolipoyllysine => Enzyme N6-(dihydrolipoyl)lysine + Glutaryl-CoA. Glutaryl-CoA + Enzyme N6-(dihydrolipoyl)lysine <=> CoA + [Dihydrolipoyllysine-residue succinyltransferase] S-glutaryldihydrolipoyllysine (R02571, EC 2.3.1.61). Catalysed by 2-oxoglutarate dehydrogenase E2 component (dihydrolipoamide succinyltransferase): odhB (LT988_19205).
- [Dihydrolipoyllysine-residue succinyltransferase] S-succinyldihydrolipoyllysine => Succinyl-CoA + Enzyme N6-(dihydrolipoyl)lysine. Succinyl-CoA + Enzyme N6-(dihydrolipoyl)lysine <=> CoA + [Dihydrolipoyllysine-residue succinyltransferase] S-succinyldihydrolipoyllysine (R02570, EC 2.3.1.61). Catalysed by 2-oxoglutarate dehydrogenase E2 component (dihydrolipoamide succinyltransferase): odhB.

Name of this pathway: Lipoic acid metabolism - Thiocapsa bogorovii
KEGG pathway tbog00785
Class: Metabolism > Metabolism of cofactors and vitamins

Modules complete in this genome
- Glycine cleavage system (M00621)
- Pyruvate oxidation, pyruvate => acetyl-CoA (M00307)
- Lipoic acid biosynthesis, plants and bacteria, octanoyl-ACP => dihydrolipoyl-E2/H (M00881)
